Organism: Desulfomicrobium baculatum DSM 4028. Proteins placed by automatic annotation (unreviewed entries).

Sub-pathway: L-homoserine from L-aspartate
Step 1 of 3: aspartate kinase (EC 2.7.2.4). Genes: Dbac_0700 (C7LN53)
  L-aspartate + ATP = 4-phospho-L-aspartate + ADP [RHEA:23776]
Step 2 of 3: aspartate-semialdehyde dehydrogenase (EC 1.2.1.11). Genes: asd (Dbac_1757, C7LW30)
  L-aspartate 4-semialdehyde + phosphate + NADP(+) = 4-phospho-L-aspartate + NADPH + H(+) [RHEA:24284]
Step 3 of 3: homoserine dehydrogenase (EC 1.1.1.3). Genes: Dbac_3388 (C7LPX8)
  L-homoserine + NADP(+) = L-aspartate 4-semialdehyde + NADPH + H(+) [RHEA:15761]

Sub-pathway: L-methionine from L-homocysteine (MetH route)
Step 1 of 1: methionine synthase (EC 2.1.1.13). Genes: Dbac_1858 (C7LWR6)
  (6S)-5-methyl-5,6,7,8-tetrahydrofolate + L-homocysteine = (6S)-5,6,7,8-tetrahydrofolate + L-methionine [RHEA:11172]

Sub-pathway: O-acetyl-L-homoserine from L-homoserine
Step 1 of 1: homoserine O-acetyltransferase (EC 2.3.1.31). Genes: metXA (Dbac_2134, C7LNZ4)
  L-homoserine + acetyl-CoA = O-acetyl-L-homoserine + CoA [RHEA:13701]

Pathway: L-methionine biosynthesis via de novo pathway (amino-acid biosynthesis) in Desulfomicrobium baculatum DSM 4028.
